External stimuli response > symbiont > symbiosis signalling pathway > CCaMK-IPD3 kinase complex > component IPD3/CYCLOPS
Saccharum spontaneum, MapMan bin assignment (PLAZA 5.0)

Identifier: 26.10.1.5.2
Parent bin: External stimuli response > symbiont > symbiosis signalling pathway > CCaMK-IPD3 kinase complex

Genes assigned to this bin (2):
- Sspon.08G0017100-1A
- Sspon.08G0017100-2B
